Organism: Paracoccus liaowanqingii. Proteins placed by automatic annotation (unreviewed entries).

Other members. Genes: acpP (E4L95_04150, A0A4V1BJA6)

Pathway: KDO(2)-lipid A biosynthesis (glycolipid biosynthesis) in Paracoccus liaowanqingii.
